Glyoxylate cycle in Klebsiella pneumoniae subsp. pneumoniae HS11286

Class: Carbohydrate metabolism. Proteins placed by automatic annotation (unreviewed entries).

Sub-pathway: (S)-malate from isocitrate
Step 2 of 2: malate synthase (EC 2.3.3.9). Genes: KPHS_02290 (A0A0H3GLT0)
  glyoxylate + acetyl-CoA + H2O = (S)-malate + CoA + H(+) [RHEA:18181]
